A KEGG organism pathway
Organism: Ovis aries (sheep) (Eukaryotes > Animals > Mammals > Artiodactyla)
Derived from the reference map by orthology, which does not show that the pathway is active here.

[Interactions and regulation (reference wiring, genes placed by orthology)]
- MIR17 inhibits PTEN.
- MIR221 inhibits CDKN1B.
- MIRLET7B group (MIRLET7B, MIRLET7A, MIRLET7F, MIRLET7G, MIRLET7C, MIRLET7D, MIRLET7I) inhibits KRAS, CDK6, CDC25A group (CDC25A, CDC25B, CDC25C, 114110349 [CDC25B]), HMGA2 and MIR107.
- MIR16B inhibits CCND1 group (CCND1, CCND2, CCNE1, CCNE2).
- MIR10A/MIR10B inhibits HOXD10.
- MIR21 inhibits PTEN.
- MIR221 inhibits DDIT4 and BMF.
- MIR21 inhibits PDCD4.
- MIR21 inhibits SPRY2.
- MIR143 inhibits KRAS, DNMT3A and MAPK7.
- MIR200A inhibits ZEB1.
- MIR221 inhibits PTEN.
- MIR29A/MIR29B-1/MIR29B-2 inhibits DNMT3A.
- MIR133 inhibits MCL1 and BCL2L2.
- MIR21 inhibits HNRNPK and TP63.
- MIR152 inhibits DNMT1.
- MIR26A/MIR26B inhibits PTEN.
- MIR221 inhibits TIMP3.
- MIR125B inhibits EGFR.
- MIRLET7B group inhibits STAT3, MYC, CASP3 and HRAS group (HRAS, KRAS, NRAS, 114114919 [HRAS]).
- MIR21 inhibits RECK and TIMP3.
- MIR200A inhibits BMI1, ZEB2 and ZFPM2.
- MIRLET7B group inhibits IGF2BP1 and TRIM71.
- MIR10A/MIR10B inhibits RASSF1, MAPK1/MAPK3, PRKCA/PRKCB/PRKCG, GRB2/114110058 [GRB2] and FGFR3.
- MIR99A inhibits FGFR3.
- MIR29A/MIR29B-1/MIR29B-2 inhibits FGFR3 and PDGFRA.
- MIR23A inhibits GLS2/GLS.
- MIR181A-1/MIR181A-2 inhibits ATM.
- MIR30A group (MIR30A, MIR30B, MIR30C, MIR30D) inhibits ITGB3 and UBE2I.
- MIR23A inhibits MAPK1/MAPK3 and FGFR3.
- MIR125B inhibits FGFR3 and KRAS.
- MIR106B/MIR106A inhibits CDKN1A and E2F1.
- MIR103 inhibits DICER1.
- MIR107 inhibits DICER1.
- MIR125B inhibits ERBB2.
- MIR103 inhibits RPS6KA5, PRKCA/PRKCB/PRKCG and FGFR3.
- MIR30A group inhibits PRKCA/PRKCB/PRKCG, PLCG1/PLCG2 and PDGFA.
- MIR143 inhibits PRKCA/PRKCB/PRKCG, SOS2/SOS1, PDGFB, PDGFRB and RAF1.
- MIR21 inhibits TPM1 and SERPINB5.
- MIR199A inhibits IKBKB and PTGS2.
- MIR21 inhibits ATM.
- MIR30A group inhibits ATM and TP53.
- MIR21 inhibits MARCKS and BMPR2.
- MIR10A/MIR10B inhibits ATM and MDM2/MDM4/101103187 [MDM2].
- MIR125B inhibits 114113021 [CDKN2A] and TP53.
- MIR143 inhibits ATM and TP53.
- MIR125B inhibits BAK1.
- MIR17 inhibits VIM.
- MIR221 inhibits ATM and MDM2/101103187 [MDM2].

[Genes]
- WNT3 (101120096): proto-oncogene Wnt-3 [K00312]
- WNT3A (101123374): protein Wnt-3a [K00312]
- HMOX1 (101120910): heme oxygenase 1 [K00510; EC 1.14.14.18]
- DNMT1 (443549): DNA (cytosine-5)-methyltransferase 1 [K00558; EC 2.1.1.37]
- PIK3CB (101109759): phosphatidylinositol 4,5-bisphosphate 3-kinase catalytic subunit beta isoform [K00922; EC 2.7.1.153]
- PIK3CA (101110015): phosphatidylinositol 4,5-bisphosphate 3-kinase catalytic subunit alpha isoform [K00922; EC 2.7.1.153]
- PIK3CD (101117348): phosphatidylinositol 4,5-bisphosphate 3-kinase catalytic subunit delta isoform isoform X3 [K00922; EC 2.7.1.153]
- PTEN (101119351): phosphatidylinositol 3,4,5-trisphosphate 3-phosphatase and dual-specificity protein phosphatase PTEN isoform X2 [K01110; EC 3.1.3.16, 3.1.3.48, 3.1.3.67]
- PLCG1 (101103341): 1-phosphatidylinositol 4,5-bisphosphate phosphodiesterase gamma-1 isoform X1 [K01116; EC 3.1.4.11]
- PLAU (100302501): urokinase-type plasminogen activator precursor [K01348; EC 3.4.21.73]
- MMP9 (100192422): matrix metalloproteinase-9 [K01403; EC 3.4.24.35]
- GLS2 (101107269): glutaminase liver isoform, mitochondrial isoform X2 [K01425; EC 3.5.1.2]
- GLS (101122583): glutaminase kidney isoform, mitochondrial isoform X1 [K01425; EC 3.5.1.2]
- APC (101104664): adenomatous polyposis coli protein isoform X3 [K02085]
- APC2 (101115458): adenomatous polyposis coli protein 2 isoform X1 [K02085]
- CDK6 (100144761): cyclin-dependent kinase 6 isoform X1 [K02091; EC 2.7.11.22]
- BCL2 (101119602): apoptosis regulator Bcl-2 isoform X1 [K02161]
- BCL2L2 (121815983): bcl-2-like protein 2 [K02163]
- CASP3 (443031): caspase-3 isoform X1 [K02187; EC 3.4.22.56]
- 114110622: frizzled 3 [K02329]
- FZD3 (780482): frizzled-3 isoform X1 [K02329]
- MCL1 (554329): induced myeloid leukemia cell differentiation protein Mcl-1 [K02539]
- NFKB1 (101108228): nuclear factor NF-kappa-B p105 subunit isoform X2 [K02580]
- NOTCH1 (101115020): Notch 1 [K02599]
- PIK3R2 (101111546): phosphatidylinositol 3-kinase regulatory subunit beta isoform X2 [K02649]
- PIK3R1 (101121455): phosphatidylinositol 3-kinase regulatory subunit alpha isoform X3 [K02649]
- PIK3R3 (101123247): phosphatidylinositol 3-kinase regulatory subunit gamma isoform X1 [K02649]
- PRKCA (101110074): protein kinase C alpha type isoform X1 [K02677; EC 2.7.11.13]
- HRAS (101104357): GTPase HRas isoform X1 [K02833]
- 114114919: GTPase HRas-like [K02833]
- SOS2 (101102732): son of sevenless homolog 2 isoform X1 [K03099]
- SOS1 (101118865): son of sevenless homolog 1 isoform X2 [K03099]
- PDGFA (114110564): platelet-derived growth factor subunit A isoform X2 [K04359]
- EGFR (780479): epidermal growth factor receptor isoform X1 [K04361; EC 2.7.10.1]
- PDGFRA (101106012): platelet-derived growth factor receptor alpha [K04363; EC 2.7.10.1]
- GRB2 (101109893): growth factor receptor-bound protein 2 isoform X5 [K04364]
- 114110058: growth factor receptor-bound protein 2 [K04364]
- RAF1 (101103190): RAF proto-oncogene serine/threonine-protein kinase [K04366; EC 2.7.11.1]
- MAP2K1 (101123635): dual specificity mitogen-activated protein kinase kinase 1 isoform X2 [K04368; EC 2.7.12.2]
- MAP2K2 (101113846): dual specificity mitogen-activated protein kinase kinase 2 isoform X1 [K04369; EC 2.7.12.2]
- MAPK1 (101115485): mitogen-activated protein kinase 1 isoform X2 [K04371; EC 2.7.11.24]
- MAPK3 (101123008): mitogen-activated protein kinase 3 [K04371; EC 2.7.11.24]
- MYC (443447): myc proto-oncogene protein [K04377]
- 101104505: stathmin-like [K04381]
- STMN1 (101113917): stathmin [K04381]
- CRK (101115380): adapter molecule crk isoform X1 [K04438]
- CRKL (101117537): crk-like protein [K04438]
- RPS6KA5 (101115714): ribosomal protein S6 kinase alpha-5 isoform X1 [K04445; EC 2.7.11.1]
- TP53 (443421): cellular tumor antigen p53 [K04451]
- MAPK7 (101110073): mitogen-activated protein kinase 7 isoform X1 [K04464; EC 2.7.11.24]
- EP300 (101110136): histone acetyltransferase p300 isoform X1 [K04498; EC 2.3.1.48]
- CREBBP (101123600): CREB-binding protein [K04498; EC 2.3.1.48]
- CCND1 (100144763): G1/S-specific cyclin-D1 [K04503]
- RHOA (100302078): transforming protein RhoA [K04513]
- 101106246: transforming protein RhoA [K04513]
- 114116812: transforming protein RhoA-like [K04513]
- ROCK1 (101102442): rho-associated protein kinase 1 isoform X1 [K04514; EC 2.7.11.39]
- BMPR2 (101103793): bone morphogenetic protein receptor type-2 precursor [K04671; EC 2.7.11.30]
- STAT3 (100294659): signal transducer and activator of transcription 3 isoform X10 [K04692]
- SOCS1 (101107324): suppressor of cytokine signaling 1 isoform X2 [K04694]
- PIM1 (100272002): serine/threonine-protein kinase pim-1 [K04702; EC 2.7.11.1]
- ATM (101105847): serine-protein kinase ATM isoform X1 [K04728; EC 2.7.11.1]
- ERBB2 (780519): receptor tyrosine-protein kinase erbB-2 isoform X2 [K05083; EC 2.7.10.1]
- ERBB3 (101103889): receptor tyrosine-protein kinase erbB-3 [K05084; EC 2.7.10.1]
- PDGFRB (101122783): platelet-derived growth factor receptor beta isoform X1 [K05089; EC 2.7.10.1]
- FGFR3 (554324): fibroblast growth factor receptor 3 isoform X1 [K05094; EC 2.7.10.1]
- MET (443076): hepatocyte growth factor receptor precursor [K05099; EC 2.7.10.1]
- VEGFA (443103): vascular endothelial growth factor A precursor [K05448]
- EFNA4 (101105380): ephrin-A4 isoform X2 [K05462]
- EFNA1 (101105624): ephrin-A1 isoform X3 [K05462]
- EFNA2 (101114443): ephrin-A2 [K05462]
- EFNA3 (101115414): ephrin-A3 isoform X1 [K05462]
- EFNA5 (101115792): ephrin-A5 isoform X1 [K05462]
- 101112460: ATP-dependent translocase ABCB1-like isoform X1 [K05658; EC 7.6.2.2]
- 101121256: ATP-dependent translocase ABCB1 isoform X1 [K05658; EC 7.6.2.2]
- ABCB1 (443367): multidrug resistance protein 1 [K05658; EC 7.6.2.2]
- ABCC1 (101110991): multidrug resistance-associated protein 1 isoform X2 [K05665; EC 7.6.2.3]
- PAK4 (101115152): serine/threonine-protein kinase PAK 4 isoform X2 [K05734; EC 2.7.11.1]
- RDX (101106875): radixin isoform X1 [K05762]
- PLCG2 (101122126): 1-phosphatidylinositol 4,5-bisphosphate phosphodiesterase gamma-2 isoform X1 [K05859; EC 3.1.4.11]
- CDC25B (101120511): M-phase inducer phosphatase 2 isoform X1 [K05866; EC 3.1.3.48]
- 114110349: LOW QUALITY PROTEIN: M-phase inducer phosphatase 2-like [K05866; EC 3.1.3.48]
- CDC25C (101110327): M-phase inducer phosphatase 3 isoform X1 [K05867; EC 3.1.3.48]
- HDAC1 (100820752): histone deacetylase 1 isoform X1 [K06067; EC 3.5.1.98]
- HDAC2 (101107708): histone deacetylase 2 [K06067; EC 3.5.1.98]
- TNXB (100820740): tenascin-X isoform X2 [K06252]
- TNN (101116748): tenascin-N [K06252]
- TNR (101117435): tenascin-R isoform X1 [K06252]
- TNC (101118337): tenascin isoform X1 [K06252]
- CD44 (101113884): CD44 antigen isoform X1 [K06256]
- SHC1 (101113548): SHC-transforming protein 1 isoform X1 [K06279]
- ITGA5 (443140): integrin alpha-5 isoform X2 [K06484]
- ITGB3 (100423047): integrin beta-3 isoform X2 [K06493]
- ABL1 (101122941): tyrosine-protein kinase ABL1 isoform X1 [K06619; EC 2.7.10.2]
- E2F3 (101121809): transcription factor E2F3 isoform X1 [K06620]
- 114113021: cyclin-dependent kinase inhibitor 2A [K06621]
- CDKN1B (100127219): cyclin-dependent kinase inhibitor 1B [K06624]
- CDKN1A (100302083): cyclin-dependent kinase inhibitor 1 [K06625]
- CCNE1 (101107124): G1/S-specific cyclin-E1 isoform X2 [K06626]
- CCNE2 (101109811): G1/S-specific cyclin-E2 isoform X1 [K06626]
- 101103187: E3 ubiquitin-protein ligase Mdm2-like [K06643; EC 2.3.2.27]
- MDM2 (101104979): E3 ubiquitin-protein ligase Mdm2 isoform X1 [K06643; EC 2.3.2.27]
- CDC25A (101113178): M-phase inducer phosphatase 1 isoform X1 [K06645; EC 3.1.3.48]
- IRS2 (106991367): insulin receptor substrate 2 [K07187]
- MTOR (100271659): serine/threonine-protein kinase mTOR [K07203; EC 2.7.11.1]
- RPTOR (101119321): regulatory-associated protein of mTOR isoform X4 [K07204]
- IKBKB (780484): inhibitor of nuclear factor kappa-B kinase subunit beta isoform X2 [K07209; EC 2.7.11.10]
- 101119706: cytochrome P450 1B1 [K07410; EC 1.14.14.1]
- CYP24 (100170323): 1,25-dihydroxyvitamin D(3) 24-hydroxylase, mitochondrial [K07436; EC 1.14.15.16]
- VIM (443105): vimentin [K07606]
- KRAS (101114005): GTPase KRas isoform X1 [K07827]
- NRAS (101102438): GTPase NRas [K07828]
- MMP16 (101116410): matrix metalloproteinase-16 (membrane-inserted) [K07996; EC 3.4.24.-]
- EZR (101110420): ezrin [K08007]
- DDIT4 (101114584): DNA damage-inducible transcript 4 protein [K08270]
- ST14 (101119684): suppressor of tumorigenicity 14 protein isoform X2 [K08670; EC 3.4.21.109]
- HMGA2 (105609946): high mobility group AT-hook protein 2 [K09283]
- HOXD10 (101106824): homrobox protein Hox-D10 [K09295]
- ZEB1 (101115891): zinc finger E-box-binding homeobox 1 isoform X1 [K09299]
- E2F2 (105606975): transcription factor E2F2 [K09389]
- RASSF1 (100302080): ras association domain-containing protein 1 [K09850]
- MDM4 (101112914): protein Mdm4 [K10127]
- SERPINB5 (101103364): serpin B5 [K10139]
- CCNG1 (101119213): cyclin G1 [K10145]
- TP63 (101108874): tumor protein p63 [K10149]
- CCND2 (100147799): G1/S-specific cyclin-D2 [K10151]
- TPM1 (100145865): tropomyosin alpha-1 chain [K10373]
- UBE2I (101112440): SUMO-conjugating enzyme UBC9 isoform X1 [K10577]
- BRCA1 (101108584): breast cancer type 1 susceptibility protein isoform X1 [K10605; EC 2.3.2.27]
- HDAC4 (101108012): histone deacetylase 4 isoform X2 [K11406; EC 3.5.1.98]
- HDAC5 (101113686): histone deacetylase 5 isoform X10 [K11406; EC 3.5.1.98]
- SIRT1 (101102956): NAD-dependent protein deacetylase sirtuin-1 isoform X1 [K11411; EC 2.3.1.286]
- EZH2 (101120745): histone-lysine N-methyltransferase EZH2 isoform X1 [K11430; EC 2.1.1.356]
- BMI1 (101103337): polycomb complex protein BMI-1 [K11459]
- DICER1 (101120020): endoribonuclease Dicer [K11592; EC 3.1.26.-]
- PTGS2 (443460): prostaglandin G/H synthase 2 precursor [K11987; EC 1.14.99.1]
- TRIM71 (101112682): E3 ubiquitin-protein ligase TRIM71 [K12035; EC 2.3.2.27]
- MARCKS (101106083): myristoylated alanine-rich C-kinase substrate [K12561]
- HNRNPK (101117560): heterogeneous nuclear ribonucleoprotein K isoform X3 [K12886]
- TGFB2 (554322): transforming growth factor beta-2 proprotein isoform X2 [K13376]
- SLC7A1 (443452): high affinity cationic amino acid transporter 1 isoform X2 [K13863]
- BAK1 (443062): bcl-2 homologous antagonist/killer [K14021]
- SLC45A3 (101115050): solute carrier family 45 member 3 [K15379]
- IRS1 (101102293): insulin receptor substrate 1 [K16172]
- BCL2L11 (100505402): bcl-2-like protein 11 isoform X1 [K16341]
- THBS1 (101106433): thrombospondin-1 isoform X6 [K16857]
- MIR21 (102466405): oar-miR-21 [K16863]
- MIR10A (102465809): oar-miR-10a [K16864]
- MIR10B (102466244): microRNA 10 [K16864]
- PDCD4 (101119688): programmed cell death protein 4 [K16865]
- TIMP3 (100217407): metalloproteinase inhibitor 3 [K16866]
- MIR133 (102464497): oar-miR-133 [K16970]
- MIRLET7B (102464495): oar-let-7b [K16980]
- MIRLET7A (102465804): oar-let-7a [K16980]
- MIRLET7F (102465805): oar-let-7f [K16980]
- MIRLET7G (102465806): oar-let-7g [K16980]
- MIRLET7C (102465929): oar-let-7c [K16980]
- MIRLET7D (102466243): oar-let-7d [K16980]
- MIRLET7I (102466855): oar-let-7i [K16980]
- MIR26A (102465822): oar-miR-26a [K16984]
- MIR26B (102465823): oar-miR-26b [K16984]
- MIR16B (102466857): oar-miR-16b [K16988]
- MIR103 (102465807): oar-miR-103 [K16989]
- MIR125B (102466056): oar-miR-125b [K16993]
- MIR29A (102464496): oar-miR-29a [K16995]
- MIR29B-1 (102466861): oar-miR-29b [K16995]
- MIR29B-2 (104796134): oar-miR-29b [K16995]
- MIR17 (102465813): oar-miR-17-5p [K17002]
- MIR221 (102465820): microRNA 221 [K17010]
- MIR200A (102465817): oar-miR-200a [K17015]
- MIR143 (102466856): microRNA 143 [K17023]
- MIR150 (102465811): oar-miR-150 [K17024]
- MIR181A-1 (102464498): oar-miR-181a [K17025]
- MIR181A-2 (102465814): oar-miR-181a [K17025]
- MIR106B (102465808): microRNA 106 [K17034]
- MIR106A (102466246): oar-miR-106a [K17034]
- MIR30A (102465825): oar-miR-30a-5p [K17110]
- MIR30B (102465826): oar-miR-30b [K17110]
- MIR30C (102465827): oar-miR-30c [K17110]
- MIR30D (102466862): oar-miR-30d [K17110]
- MIR27A (102465824): microRNA 27 [K17112]
- MIR199A (102466858): oar-miR-199a-3p [K17118]
- MIR23A (102465821): oar-miR-23a [K17165]
- MIR99A (102466863): microRNA 99 [K17367]
- MIR152 (102465812): microRNA 152 [K17370]
- MIR194 (102465815): microRNA 194 [K17371]
- MIR494 (102466945): microRNA 494 [K17378]
- SPRY2 (114116626): protein sprouty homolog 2 [K17383]
- PDGFB (443545): platelet-derived growth factor subunit B precursor [K17386]
- KIF23 (101114023): kinesin-like protein KIF23 isoform X1 [K17387]
- 101120206: sororin [K17390]
- IGF2BP1 (101113253): insulin-like growth factor 2 mRNA-binding protein 1 [K17391]
- MIR107 (102466917): oar-miR-107 [K17396]
- DNMT3A (100500776): DNA (cytosine-5)-methyltransferase 3A isoform X2 [K17398; EC 2.1.1.37]
- ZFPM2 (101121179): zinc finger protein ZFPM2 [K17442]
- SHC4 (101110241): SHC-transforming protein 4 isoform X1 [K17449]
- E2F1 (101117526): transcription factor E2F1 [K17454]
- BMF (101108051): Bcl-2-modifying factor [K17460]
- RECK (101107077): reversion-inducing-cysteine-rich protein with kazal motifs [K17461]
- PRKCE (101110314): protein kinase C epsilon type isoform X2 [K18050; EC 2.7.11.13]
- PRKCB (101118410): protein kinase C beta type isoform X1 [K19662; EC 2.7.11.13]
- PRKCG (101116423): protein kinase C gamma type [K19663; EC 2.7.11.13]
- NOTCH2 (101112098): Notch 2 [K20994]
- NOTCH3 (101123554): Notch 3 [K20995]
- NOTCH4 (101111324): Notch 4 [K20996]
- FSCN1 (101108186): fascin [K23551]
- ZEB2 (101115193): zinc finger homeobox protein 2 [K23560]
- SOX4 (101110976): transcription factor SOX4 (SOX group C) [K23581]
- FOXP1 (101114648): forkhead box protein P1 [K23582]

The pathway described above: MicroRNAs in cancer - Ovis aries (sheep)
KEGG pathway oas05206
Class: Human Diseases > Cancer: overview

MicroRNA (miRNA) is a cluster of small non-encoding RNA molecules of 21 - 23 nucleotides in length, which controls gene expression post-transcriptionally either via the degradation of target mRNAs or the inhibition of protein translation. Using high-throughput profiling, dysregulation of miRNAs has been widely observed in different stages of cancer. The upregulation (overexpression) of specific miRNAs could lead to the repression of tumor suppressor gene expression, and conversely the downregulation of specific miRNAs could result in an increase of oncogene expression; both these situations induce subsequent malignant effects on cell proliferation, differentiation, and apoptosis that lead to tumor growth and progress. The miRNA signatures of cancer observed in various studies differ significantly. These inconsistencies occur due to the differences in the study populations and methodologies used. This pathway map shows the summarized results from various studies in 9 cancers, each of which is presented in a review article.
